# MAPK signaling pathway - Anas acuta (northern pintail)
KEGG pathway aacu04010
Organism: Anas acuta (northern pintail) (Eukaryotes > Animals > Birds > Anseriformes)
Projected from a reference pathway through KEGG orthologs, so not all of it need apply to this organism.
Only part of this genome's gene assignments is listed here.
Class: Environmental Information Processing > Signal transduction

The mitogen-activated protein kinase (MAPK) cascade is a highly conserved module that is involved in various cellular functions, including cell proliferation, differentiation and migration. Mammals express at least four distinctly regulated groups of MAPKs, extracellular signal-related kinases (ERK)-1/2, Jun amino-terminal kinases (JNK1/2/3), p38 proteins (p38alpha/beta/gamma/delta) and ERK5, that are activated by specific MAPKKs: MEK1/2 for ERK1/2, MKK3/6 for the p38, MKK4/7 (JNKK1/2) for the JNKs, and MEK5 for ERK5. Each MAPKK, however, can be activated by more than one MAPKKK, increasing the complexity and diversity of MAPK signalling. Presumably each MAPKKK confers responsiveness to distinct stimuli. For example, activation of ERK1/2 by growth factors depends on the MAPKKK c-Raf, but other MAPKKKs may activate ERK1/2 in response to pro-inflammatory stimuli.

Interactions and regulation (reference wiring, genes placed by orthology)
  Key: -> activation, -| inhibition, => induced expression, =| repressed expression, --- binding, -+- dissociation, ..> indirect effect, -/- lost interaction, ... state change.
  3',5'-Cyclic AMP -> RAPGEF2; PRKACB
  RAPGEF2 -> HRAS group (HRAS, KRAS, NRAS, RRAS2, MRAS)
  HRAS group -> BRAF; RAF1
  RAF1 phosphorylates MAP2K1 and MAP2K2
  MAP2K2 phosphorylates MAPK1
  MAPK1 --- LAMTOR3
  MAPK1 phosphorylates MAPT, STMN1, 137844259 [PLA2G4] group (137844259 [PLA2G4], 137857444 [PLA2G4], 137857448 [PLA2G4], 137857457 [PLA2G4]), MKNK2/MKNK1, RPS6KA1 group (RPS6KA1, RPS6KA2, RPS6KA3, RPS6KA6), ELK4 and the complex of MYC + MAX
  LAMTOR3 --- MAP2K1; MAP2K2
  MAP2K1 phosphorylates MAPK1
  RPS6KA1 group phosphorylates ATF4
  MKNK2/MKNK1 phosphorylates ATF4
  BRAF phosphorylates MAP2K1 and MAP2K2
  PRKACB phosphorylates RAP1B
  RAP1B -> BRAF
  Diacylglycerol -> PRKCA/PRKCB; PRKACB
  PRKCA/PRKCB phosphorylates HRAS group and RAF1
  CACNA1B group (CACNA1B, CACNA1C, CACNA1D, CACNA1E, CACNA1G, CACNA1H, CACNA1I, CACNA1S, CACNA2D1, CACNA2D2, CACNA2D3, CACNA2D4, CACNG1, CACNG3, CACNG4, CACNG5, 137848839 [CACNA1F]) is linked to RASGRF1/RASGRF2 and RASGRP1/RASGRP3 via Calcium cation
  RASGRP1/RASGRP3 -> HRAS group
  RASGRF1/RASGRF2 -> HRAS group
  EGF group (EGF, EREG, AREG, FGF1, FGF6, FGF22, FGF17, FGF10, FGF9, FGF20, FGF5, FGF3, FGF4, FGF8, FGF7, FGF16, FGF18, FGF19, FGF23, NGF, BDNF, NTF3, INS, IGF1, IGF2, PDGFA, PDGFB, PDGFD, PDGFC, CSF1, KITLG, VEGFA, PGF, VEGFC, VEGFD, HGF, ANGPT1, ANGPT2, ANGPT4, EFNA2, EFNA1, EFNA3, EFNA4, EFNA5, GDNF, NRTN, ARTN) -> EGFR group (EGFR, ERBB2, ERBB3, ERBB4, FGFR1, FGFR2, FGFR3, FGFR4, NGFR, NTRK1, NTRK2, INSR, IGF1R, PDGFRA, PDGFRB, CSF1R, KIT, FLT3, FLT1, FLT4, KDR, MET, TEK, EPHA2, RET, 137851988 [NGFR], 137863467 [FLT1])
  GNG12 -> RASA2
  RASA2 -| HRAS group
  SOS1/SOS2 --- GRB2
  SOS1/SOS2 -> HRAS group
  GRB2 --- EGFR group
  NF1 -| HRAS group
  RASA1/137846701 [RASA1] -| HRAS group
  PTPN5/DUSP3 -| MAPK1 (dephosphorylation)
  DUSP1 group (DUSP1, DUSP16, DUSP4, DUSP8, DUSP5, DUSP7, DUSP6, DUSP10) -| MAPK1 (dephosphorylation)
  HSPA8 -| MAPK10/MAPK8/MAPK9
  MAPK10/MAPK8/MAPK9 --- MAPK8IP3; CRKL/CRK
  MAPK10/MAPK8/MAPK9 phosphorylates JUN/FOS, JUND and TP53
  MAPK10/MAPK8/MAPK9 -| NFATC1; NFATC3 (phosphorylation)
  PPP3CC group (PPP3CC, PPP3CA, PPP3CB, PPP3R1) dephosphorylates NFATC1 and NFATC3
  ELK4 => FOS
  RAC1 group (RAC1, CDC42, RAC2, RAC3) -> PAK2
  PAK2 phosphorylates MAP3K2/MAP3K3/137852060 [MAP3K3]
  PPM1A -| MAP2K3; MAP2K6; MAP2K4 (dephosphorylation)
  MAP2K4 --- MAPK8IP3; CRKL/CRK; ARRB1
  MAP2K4 phosphorylates MAPK10/MAPK8/MAPK9
  MAP2K6 phosphorylates MAPK13 group (MAPK13, MAPK14, MAPK12, MAPK11)
  MAPK13 group phosphorylates ATF2, TP53, ELK4, DDIT3, MAX, MEF2C, MAPKAPK5, MAPKAPK2/MAPKAPK3 and CDC25B
  MAPKAPK2/MAPKAPK3 phosphorylates HSPB1 and ATF4
  MAPKAPK5 phosphorylates HSPB1
  MAP2K3 phosphorylates MAPK13 group
  MAPK8IP1 --- MAPK10/MAPK8/MAPK9
  DUSP16 group (DUSP16, DUSP4, DUSP8, DUSP5, DUSP7, DUSP10) -| MAPK10/MAPK8/MAPK9; MAPK13 group (dephosphorylation)
  MECOM -| MAPK10/MAPK8/MAPK9
  137845293 [IL1B] -> IL1RAP/137855736 [IL1R1]
  IL1RAP/137855736 [IL1R1] -> MYD88
  MYD88 -> IRAK4
  IRAK4 -> TRAF6 (indirect effect)
  TRAF6 --- TAB1
  TAB1 -> MAP3K7
  MAP3K7 phosphorylates MAP3K14, CHUK/IKBKB, MAP2K3, MAP2K6 and NLK
  CHUK/IKBKB ..> NFKB1/NFKB2/RELA
  MAP3K14 ..> NFKB1/NFKB2/RELA
  MAP3K14 phosphorylates CHUK/IKBKB
  FASLG -> FAS
  FAS -> DAXX
  DAXX -> MAP3K5
  MAP3K5 phosphorylates MAP2K3 and MAP2K6
  TGFB2/TGFB3 -> TGFBR2/TGFBR1/137859002 [TGFBR2]
  TGFBR2/TGFBR1/137859002 [TGFBR2] -> DAXX
  Lipopolysaccharide -> CD14
  CD14 ..> TAB1
  TNFRSF1A is linked to TRADD (relation type not given)
  TRADD -> TRAF2
  TRADD -> CASP3 (indirect effect)
  CASP3 -> STK4; PAK2
  TRAF2 -> MAP3K5; TAB1
  AKT3/AKT1 -| MAP3K5; MAP2K4 (phosphorylation)
  PTPN5/DUSP3 -| MAPK10/MAPK8/MAPK9; MAPK13 group (dephosphorylation)
  GADD45B/GADD45G/GADD45A -> MAP3K4
  MAP3K4 -> MAP2K3; MAP2K6 (phosphorylation)
  TAB2 --- TRAF6
  TAB2 -> MAP3K7
  TAOK3/TAOK1 -> MAP2K3; MAP2K6 (phosphorylation)
  PPM1B -| MAP3K7 (dephosphorylation)
  PPP5C/137847188 [PPP5C] -| MAP3K5 (dephosphorylation)
  MAPK7 phosphorylates NR4A1

Genes
  CASP3 (137856230): caspase 3 [K02187; EC 3.4.22.56]
  DAXX (137849278): death-associated protein 6 [K02308]
  NFKB1 (137856445): nuclear factor NF-kappa-B p105 subunit [K02580]
  NGF (137844094): nerve growth factor, beta [K02582]
  NGFR (137844420): tumor necrosis factor receptor superfamily member 16 [K02583]
  137851988: tumor necrosis factor receptor superfamily member 16 [K02583]
  PRKCA (137841821): classical protein kinase C alpha type [K02677; EC 2.7.11.13]
  HRAS (137857671): GTPase HRas [K02833]
  SOS1 (137853302): son of sevenless [K03099]
  SOS2 (137856665): son of sevenless [K03099]
  TNFRSF1A (137864441): tumor necrosis factor receptor superfamily member 1A [K03158]
  TRADD (137861917): tumor necrosis factor receptor type 1-associated DEATH domain protein [K03171]
  TRAF2 (137842759): TNF receptor-associated factor 2 [K03173; EC 2.3.2.27]
  TRAF6 (137857755): TNF receptor-associated factor 6 [K03175; EC 2.3.2.27]
  NTRK1 (137845511): neurotrophic tyrosine kinase receptor type 1 [K03176; EC 2.7.10.1]
  HSPA8 (137843656): heat shock 70kDa protein 1/6/8 [K03283]
  PRKACB (137860561): protein kinase A [K04345; EC 2.7.11.11]
  GNG12 (137860326): guanine nucleotide-binding protein G(I)/G(S)/G(O) subunit gamma-12 [K04347]
  PPP3CC (137845154): serine/threonine-protein phosphatase 2B catalytic subunit [K04348; EC 3.1.3.16]
  PPP3CA (137856448): serine/threonine-protein phosphatase 2B catalytic subunit [K04348; EC 3.1.3.16]
  PPP3CB (137859943): serine/threonine-protein phosphatase 2B catalytic subunit [K04348; EC 3.1.3.16]
  RASGRF1 (137863150): Ras-specific guanine nucleotide-releasing factor 1 [K04349]
  RASGRP1 (137857608): RAS guanyl-releasing protein 1 [K04350]
  137846701: Ras GTPase-activating protein 1 [K04352]
  RASA1 (137848653): Ras GTPase-activating protein 1 [K04352]
  BDNF (137857875): brain-derived neurotrophic factor [K04355]
  NTF3 (137841436): neurotrophin 3 [K04356]
  EGF (137856513): epidermal growth factor [K04357]
  FGF6 (137841350): fibroblast growth factor [K04358]
  FGF22 (137844788): fibroblast growth factor [K04358]
  FGF17 (137845259): fibroblast growth factor [K04358]
  FGF10 (137847912): fibroblast growth factor [K04358]
  FGF9 (137850939): fibroblast growth factor [K04358]
  FGF20 (137855272): fibroblast growth factor [K04358]
  FGF5 (137855858): fibroblast growth factor [K04358]
  FGF3 (137857716): fibroblast growth factor [K04358]
  FGF4 (137857718): fibroblast growth factor [K04358]
  FGF8 (137859712): fibroblast growth factor [K04358]
  FGF7 (137863108): fibroblast growth factor [K04358]
  FGF16 (137863636): fibroblast growth factor [K04358]
  FGF18 (137864341): fibroblast growth factor [K04358]
  PDGFA (137865168): platelet-derived growth factor subunit A [K04359]
  NTRK2 (137847872): neurotrophic tyrosine kinase receptor type 2 [K04360; EC 2.7.10.1]
  EGFR (137852769): epidermal growth factor receptor [K04361; EC 2.7.10.1]
  FGFR1 (137845221): fibroblast growth factor receptor 1 [K04362; EC 2.7.10.1]
  PDGFRA (137855794): platelet-derived growth factor receptor alpha [K04363; EC 2.7.10.1]
  GRB2 (137841811): growth factor receptor-bound protein 2 [K04364]
  BRAF (137845645): B-Raf proto-oncogene serine/threonine-protein kinase [K04365; EC 2.7.11.1]
  RAF1 (137862488): RAF proto-oncogene serine/threonine-protein kinase [K04366; EC 2.7.11.1]
  MAP2K1 (137863371): mitogen-activated protein kinase kinase 1 [K04368; EC 2.7.12.2]
  MAP2K2 (137844890): mitogen-activated protein kinase kinase 2 [K04369; EC 2.7.12.2]
  LAMTOR3 (137856436): ragulator complex protein LAMTOR3 [K04370]
  MAPK1 (137841209): mitogen-activated protein kinase 1/3 [K04371; EC 2.7.11.24]
  MKNK2 (137845073): MAP kinase interacting serine/threonine kinase [K04372; EC 2.7.11.1]
  MKNK1 (137860294): MAP kinase interacting serine/threonine kinase [K04372; EC 2.7.11.1]
  RPS6KA1 (137842947): ribosomal protein S6 kinase alpha-1/2/3/6 [K04373; EC 2.7.11.1]
  RPS6KA2 (137853997): ribosomal protein S6 kinase alpha-1/2/3/6 [K04373; EC 2.7.11.1]
  RPS6KA3 (137859032): ribosomal protein S6 kinase alpha-1/2/3/6 [K04373; EC 2.7.11.1]
  RPS6KA6 (137863898): ribosomal protein S6 kinase alpha-1/2/3/6 [K04373; EC 2.7.11.1]
  ATF4 (137847938): cyclic AMP-dependent transcription factor ATF-4 [K04374]
  ELK4 (137844179): ETS domain-containing protein Elk-4 [K04376]
  MYC (137851481): Myc proto-oncogene protein [K04377]
  FOS (137857094): proto-oncogene protein c-fos [K04379]
  MAPT (137844662): microtubule-associated protein tau [K04380]
  STMN1 (137843175): stathmin 1 [K04381]
  137855736: interleukin 1 receptor type I [K04386]
  TGFBR2 (137852577): TGF-beta receptor type-2 [K04388; EC 2.7.11.30]
  137859002: TGF-beta receptor type-2 [K04388; EC 2.7.11.30]
  FASLG (137860511): tumor necrosis factor ligand superfamily member 6 [K04389]
  FAS (137859179): tumor necrosis factor receptor superfamily member 6 [K04390]
  CD14 (137864431): monocyte differentiation antigen CD14 [K04391]
  RAC1 (137864702): Ras-related C3 botulinum toxin substrate 1 [K04392]
  CDC42 (137843252): cell division control protein 42 [K04393]
  GADD45B (137845092): growth arrest and DNA-damage-inducible protein [K04402]
  GADD45G (137848225): growth arrest and DNA-damage-inducible protein [K04402]
  GADD45A (137860392): growth arrest and DNA-damage-inducible protein [K04402]
  TAB1 (137847898): TAK1-binding protein 1 [K04403]
  TAB2 (137854074): TAK1-binding protein 2 [K04404]
  MAP4K3 (137853304): mitogen-activated protein kinase kinase kinase kinase 3 [K04406; EC 2.7.11.1]
  MAP4K4 (137855749): mitogen-activated protein kinase kinase kinase kinase 4 [K04407; EC 2.7.11.1]
  NRK (137863816): mitogen-activated protein kinase kinase kinase kinase 4 [K04407; EC 2.7.11.1]
  PAK2 (137861438): p21-activated kinase 2 [K04410; EC 2.7.11.1]
  STK4 (137865265): serine/threonine kinase 4 [K04411]
  MAP3K9 (137857497): mitogen-activated protein kinase kinase kinase 9 [K04417; EC 2.7.11.25]
  MAP3K2 (137858818): mitogen-activated protein kinase kinase kinase 2 [K04420; EC 2.7.11.25]
  MAP3K3 (137844376): mitogen-activated protein kinase kinase kinase 3 [K04421; EC 2.7.11.25]
  137852060: mitogen-activated protein kinase kinase kinase 3 [K04421; EC 2.7.11.25]
  MAP3K20 (137858245): sterile alpha motif and leucine zipper containing kinase AZK [K04424; EC 2.7.11.25]
  MAP3K5 (137854196): mitogen-activated protein kinase kinase kinase 5 [K04426; EC 2.7.11.25]
  MAP3K7 (137854480): mitogen-activated protein kinase kinase kinase 7 [K04427; EC 2.7.11.25]
  MAP3K4 (137854030): mitogen-activated protein kinase kinase kinase 4 [K04428; EC 2.7.11.25]
  TAOK3 (137841164): thousand and one amino acid protein kinase [K04429; EC 2.7.11.1]
  TAOK1 (137842255): thousand and one amino acid protein kinase [K04429; EC 2.7.11.1]
  MAP2K4 (137841883): mitogen-activated protein kinase kinase 4 [K04430; EC 2.7.12.2]
  MAP2K3 (137864684): mitogen-activated protein kinase kinase 3 [K04432; EC 2.7.12.2]
  MAP2K6 (137841629): mitogen-activated protein kinase kinase 6 [K04433; EC 2.7.12.2]
  MAPK8IP1 (137857400): mitogen-activated protein kinase 8 interacting protein 1 [K04434]
  MAPK8IP3 (137864849): mitogen-activated protein kinase 8 interacting protein 3 [K04436]
  CRKL (137841284): C-crk adapter molecule crk [K04438]
  CRK (137842409): C-crk adapter molecule crk [K04438]
  ARRB1 (137858003): beta-arrestin [K04439]
  MAPK10 (137855884): mitogen-activated protein kinase 8/9/10 (c-Jun N-terminal kinase) [K04440; EC 2.7.11.24]
  MAPK8 (137859146): mitogen-activated protein kinase 8/9/10 (c-Jun N-terminal kinase) [K04440; EC 2.7.11.24]
  MAPK9 (137864023): mitogen-activated protein kinase 8/9/10 (c-Jun N-terminal kinase) [K04440; EC 2.7.11.24]
  MAPK13 (137844183): p38 MAP kinase [K04441; EC 2.7.11.24]
  MAPK14 (137844185): p38 MAP kinase [K04441; EC 2.7.11.24]
  MAPK12 (137849723): p38 MAP kinase [K04441; EC 2.7.11.24]
  MAPK11 (137849724): p38 MAP kinase [K04441; EC 2.7.11.24]
  MAPKAPK5 (137841082): mitogen-activated protein kinase-activated protein kinase 5 [K04442; EC 2.7.11.1]
  MAPKAPK2 (137844074): mitogen-activated protein kinase-activated protein kinase 2 [K04443; EC 2.7.11.1]
  MAPKAPK3 (137862559): mitogen-activated protein kinase-activated protein kinase 3 [K04444; EC 2.7.11.1]
  NFATC1 (137852696): nuclear factor of activated T-cells, cytoplasmic 1 [K04446]
  JUN (137860570): transcription factor AP-1 [K04448]
  JUND (137844921): transcription factor jun-D [K04449]
  ATF2 (137858270): cyclic AMP-dependent transcription factor ATF-2 [K04450]
  TP53 (137846648): tumor protein p53 [K04451]
  DDIT3 (137845922): DNA damage-inducible transcript 3 [K04452]
  MAX (137858083): Max protein [K04453]
  MEF2C (137848400): MADS-box transcription enhancer factor 2C [K04454]
  HSPB1 (137842025): heat shock protein beta-1 [K04455]
  AKT3 (137853686): RAC serine/threonine-protein kinase [K04456; EC 2.7.11.1]
  AKT1 (137856824): RAC serine/threonine-protein kinase [K04456; EC 2.7.11.1]
  PPM1A (137856760): protein phosphatase 1A [K04457; EC 3.1.3.16]
  DUSP16 (137843364): dual specificity protein phosphatase [K04459; EC 3.1.3.16, 3.1.3.48]
  DUSP4 (137856368): dual specificity protein phosphatase [K04459; EC 3.1.3.16, 3.1.3.48]
  DUSP8 (137857197): dual specificity protein phosphatase [K04459; EC 3.1.3.16, 3.1.3.48]
  DUSP5 (137859436): dual specificity protein phosphatase [K04459; EC 3.1.3.16, 3.1.3.48]
  DUSP7 (137862264): dual specificity protein phosphatase [K04459; EC 3.1.3.16, 3.1.3.48]
  137847188: serine/threonine-protein phosphatase 5 [K04460; EC 3.1.3.16]
  PPP5C (137849105): serine/threonine-protein phosphatase 5 [K04460; EC 3.1.3.16]
  PPM1B (137853863): protein phosphatase 1B [K04461; EC 3.1.3.16]
  MECOM (137860855): [histone H3]-lysine9 N-methyltransferase (ecotropic virus integration site 1 protein) [K04462; EC 2.1.1.367]
  MAPK7 (137846577): mitogen-activated protein kinase 7 [K04464; EC 2.7.11.24]
  NR4A1 (137845885): nuclear receptor subfamily 4 group A member 1 [K04465]
  MAP3K14 (137844331): mitogen-activated protein kinase kinase kinase 14 [K04466; EC 2.7.11.25]
  CHUK (137859128): inhibitor of nuclear factor kappa-B kinase subunit alpha [K04467; EC 2.7.11.10]
  NLK (137842230): nemo like kinase [K04468; EC 2.7.11.24]
  NFKB2 (137859956): nuclear factor of kappa light polypeptide gene enhancer in B-cells 2 [K04469]
  137845293: interleukin 1 beta [K04519]
  INS (137858173): insulin [K04526]
  INSR (137844816): insulin receptor [K04527; EC 2.7.10.1]
  TGFBR1 (137852682): TGF-beta receptor type-1 [K04674; EC 2.7.11.30]
  IL1RAP (137860868): interleukin 1 receptor accessory protein [K04723]
  MYD88 (137852063): myeloid differentiation primary response protein MyD88 [K04729]
  IRAK4 (137849617): interleukin-1 receptor-associated kinase 4 [K04733; EC 2.7.11.1]
  RELA (137846778): transcription factor p65 [K04735]
  CACNA1B (137842596): voltage-dependent calcium channel N type alpha-1B [K04849]
  CACNA1C (137844323): voltage-dependent calcium channel L type alpha-1C [K04850]
  CACNA1D (137862494): voltage-dependent calcium channel L type alpha-1D [K04851]
  CACNA1E (137860170): voltage-dependent calcium channel R type alpha-1E [K04852]
  137848839: voltage-dependent calcium channel L type alpha-1F [K04853]
  CACNA1G (137841673): voltage-dependent calcium channel T type alpha-1G [K04854]
  CACNA1H (137864898): voltage-dependent calcium channel T type alpha-1H [K04855]
  CACNA1I (137847977): voltage-dependent calcium channel T type alpha-1I [K04856]
  CACNA1S (137844150): voltage-dependent calcium channel L type alpha-1S [K04857]
  CACNA2D1 (137849853): voltage-dependent calcium channel alpha-2/delta-1 [K04858]
  CACNA2D2 (137862286): voltage-dependent calcium channel alpha-2/delta-2 [K04859]
  CACNA2D3 (137862275): voltage-dependent calcium channel alpha-2/delta-3 [K04860]
  CACNA2D4 (137863481): voltage-dependent calcium channel alpha-2/delta-4 [K04861]
  CACNG1 (137841959): voltage-dependent calcium channel gamma-1 [K04866]
  CACNG3 (137864780): voltage-dependent calcium channel gamma-3 [K04868]
  CACNG4 (137841958): voltage-dependent calcium channel gamma-4 [K04869]
  CACNG5 (137841792): voltage-dependent calcium channel gamma-5 [K04870]
  ERBB2 (137844494): receptor tyrosine-protein kinase erbB-2 [K05083; EC 2.7.10.1]
  ERBB3 (137845893): receptor tyrosine-protein kinase erbB-3 [K05084; EC 2.7.10.1]
  ERBB4 (137858502): receptor tyrosine-protein kinase erbB-4 [K05085; EC 2.7.10.1]
  IGF1R (137863005): insulin-like growth factor 1 receptor [K05087; EC 2.7.10.1]
  PDGFRB (137864407): platelet-derived growth factor receptor beta [K05089; EC 2.7.10.1]
  CSF1R (137864408): macrophage colony-stimulating factor 1 receptor [K05090; EC 2.7.10.1]
  KIT (137855796): proto-oncogene tyrosine-protein kinase Kit [K05091; EC 2.7.10.1]
  FLT3 (137851283): fms-related tyrosine kinase 3 [K05092; EC 2.7.10.1]
  FGFR2 (137859684): fibroblast growth factor receptor 2 [K05093; EC 2.7.10.1]
  FGFR3 (137855509): fibroblast growth factor receptor 3 [K05094; EC 2.7.10.1]
  FGFR4 (137864305): fibroblast growth factor receptor 4 [K05095; EC 2.7.10.1]
  FLT1 (137851335): FMS-like tyrosine kinase 1 [K05096; EC 2.7.10.1]
  137863467: FMS-like tyrosine kinase 1 [K05096; EC 2.7.10.1]
  FLT4 (137864132): FMS-like tyrosine kinase 4 [K05097; EC 2.7.10.1]
  KDR (137855797): kinase insert domain protein receptor [K05098; EC 2.7.10.1]
  MET (137849676): proto-oncogene tyrosine-protein kinase Met [K05099; EC 2.7.10.1]
  EPHA2 (137843415): Eph receptor A2 [K05103; EC 2.7.10.1]
  TEK (137848632): endothelial-specific receptor tyrosine kinase [K05121; EC 2.7.10.1]
  RET (137859416): proto-oncogene tyrosine-protein kinase Ret [K05126; EC 2.7.10.1]
  VEGFA (137853778): vascular endothelial growth factor A [K05448]
  VEGFC (137856199): vascular endothelial growth factor C/D [K05449]
  VEGFD (137857281): vascular endothelial growth factor C/D [K05449]
  PDGFD (137850010): platelet derived growth factor C/D [K05450]
  PDGFC (137856102): platelet derived growth factor C/D [K05450]
  GDNF (137848093): glial cell derived neurotrophic factor [K05452]
  CSF1 (137844002): macrophage colony-stimulating factor 1 [K05453]
  IGF1 (137846229): insulin-like growth factor 1 [K05459]
  HGF (137849855): hepatocyte growth factor [K05460]
  KITLG (137848577): KIT ligand [K05461]
  EFNA2 (137844891): ephrin-A [K05462]
  EFNA1 (137845570): ephrin-A [K05462]
  EFNA3 (137845572): ephrin-A [K05462]
  EFNA4 (137845605): ephrin-A [K05462]
  EFNA5 (137847961): ephrin-A [K05462]
  ANGPT1 (137851395): angiopoietin 1 [K05465]
  ANGPT2 (137854674): angiopoietin 2 [K05466]
  ANGPT4 (137865306): angiopoietin 4 [K05467]
  CDC25B (137855372): M-phase inducer phosphatase 2 [K05866; EC 3.1.3.48]
  PPP3R1 (137853370): serine/threonine-protein phosphatase 2B regulatory subunit [K06268]
  IKBKB (137845183): inhibitor of nuclear factor kappa-B kinase subunit beta [K07209; EC 2.7.11.10]
  KRAS (137842080): GTPase KRas [K07827]
  NRAS (137843978): GTPase NRas [K07828]
  RRAS2 (137857964): Ras-related protein R-Ras2 [K07830]
  MRAS (137858948): Ras-related protein M-Ras [K07831]
  RAP1B (137849530): Ras-related protein Rap-1B [K07836]
  RAC2 (137847334): Ras-related C3 botulinum toxin substrate 2 [K07860]
  RAC3 (137841575): Ras-related C3 botulinum toxin substrate 3 [K07861]
  RAPGEF2 (137856114): Rap guanine nucleotide exchange factor 2 [K08018]
  NF1 (137842145): neurofibromin 1 [K08052]
  RASA2 (137861376): Ras GTPase-activating protein 2 [K08053]
  AREG (137855839): amphiregulin [K09782]
  EREG (137855836): epiregulin [K09784]
  RASGRF2 (137847993): Ras-specific guanine nucleotide-releasing factor 2 [K12326]
  RASGRP3 (137853748): RAS guanyl-releasing protein 3 [K12362]
  TGFB2 (137852929): transforming growth factor beta-2 [K13376]
  TGFB3 (137857084): transforming growth factor beta-3 [K13377]
  IGF2 (137857214): insulin-like growth factor 2 [K13769]
  137844259: cytosolic phospholipase A2 gamma-like [K16342; EC 3.1.1.4]
  137857444: cytosolic phospholipase A2 beta-like isoform X1 [K16342; EC 3.1.1.4]
  137857448: cytosolic phospholipase A2 epsilon-like isoform X1 [K16342; EC 3.1.1.4]
  137857457: cytosolic phospholipase A2 epsilon-like [K16342; EC 3.1.1.4]
  PGF (137857105): placenta growth factor [K16859]
  NFATC3 (137861991): nuclear factor of activated T-cells, cytoplasmic 3 [K17333]
  PDGFB (137847866): platelet-derived growth factor subunit B [K17386]
  MAP3K21 (137853911): mitogen-activated protein kinase kinase kinase MLK4 [K17534; EC 2.7.11.25]
  DUSP3 (137844447): dual specificity protein phosphatase 3 [K17614; EC 3.1.3.16, 3.1.3.48]
  PTPN5 (137857255): tyrosine-protein phosphatase non-receptor type 5 [K18018; EC 3.1.3.48]
  FGF1 (137864215): fibroblast growth factor 1 [K18496]
  PRKCB (137864642): classical protein kinase C beta type [K19662; EC 2.7.11.13]
  DUSP10 (137853564): dual specificity protein phosphatase 10 [K20216; EC 3.1.3.16, 3.1.3.48]
  DUSP1 (137864194): dual specificity protein phosphatase 1 [K21278; EC 3.1.3.16, 3.1.3.48]
  DUSP6 (137848606): dual specificity protein phosphatase 6 [K21946; EC 3.1.3.16, 3.1.3.48]
  FGF23 (137841371): fibroblast growth factor 23 [K22428]
  FGF19 (137857715): fibroblast growth factor 19 [K22603]
  NRTN (137844852): neurturin [K25414]
  ARTN (137860004): artemin [K25415]
